EMBL GEMs Leptospira alexanderi serovar Manhao 3 str L 60: Membrane bioenergetics
Organism: Leptospira alexanderi serovar Manhao 3 str L 60
3 reactions and 1 gene.
The model file names no subsystems; reactions are grouped by the subsystem or pathway that their identifiers have in BiGG, VMH, KEGG or MetaCyc, so a group may be only a fragment of its pathway.

- FMN + H+ + NADPH -> NADP+ + Flavin mononucleotide reduced in the cytosol. FMN reductase  NADPH dependent, no gene assigned.
- 4 H+ [cytosol] + 0.5 O2 [cytosol] + Menaquinol 7 [cytosol] -> H2O [cytosol] + 4 H+ [extracellular space] + Menaquinone 7 [cytosol]. Menauinol oxidase  72 protons, no gene assigned.
- H+ + NADH + Menaquinone 7 -> NAD+ + Menaquinol 7 in the cytosol. NADH dehydrogenase  Menaquinone 7  no proton, encoded by WP_010576375.1.